Isopentenyl diphosphate biosynthesis via DXP pathway in Blautia hydrogenotrophica DSM 10507

Class: Isoprenoid biosynthesis. Proteins placed by automatic annotation (unreviewed entries).

Sub-pathway: isopentenyl diphosphate from 1-deoxy-D-xylulose 5-phosphate
Step 1 of 6: 1-deoxy-D-xylulose-5-phosphate reductoisomerase (EC 1.1.1.267). Genes: RUMHYD_03081 (C0CQC8)
  2-C-methyl-D-erythritol 4-phosphate + NADP(+) = 1-deoxy-D-xylulose 5-phosphate + NADPH + H(+) [RHEA:13717]
Step 2 of 6: 2-C-methyl-D-erythritol 4-phosphate cytidylyltransferase (EC 2.7.7.60). Genes: ispD (RUMHYD_01521, C0CL01)
  2-C-methyl-D-erythritol 4-phosphate + CTP + H(+) = 4-CDP-2-C-methyl-D-erythritol + diphosphate [RHEA:13429]
Step 3 of 6: 4-(cytidine 5'-diphospho)-2-C-methyl-D-erythritol kinase (EC 2.7.1.148). Genes: ispE (RUMHYD_03668, C0CS02)
  4-CDP-2-C-methyl-D-erythritol + ATP = 4-CDP-2-C-methyl-D-erythritol 2-phosphate + ADP + H(+) [RHEA:18437]
Step 4 of 6: 2-C-methyl-D-erythritol 2,4-cyclodiphosphate synthase (EC 4.6.1.12). Genes: ispF (RUMHYD_02423, C0CNI2)
  4-CDP-2-C-methyl-D-erythritol 2-phosphate = 2-C-methyl-D-erythritol 2,4-cyclic diphosphate + CMP [RHEA:23864]
Step 5 of 6: (E)-4-hydroxy-3-methylbut-2-enyl-diphosphate synthase (flavodoxin) (EC 1.17.7.3). Genes: ispG (RUMHYD_00854, C0CJ37)
  (2E)-4-hydroxy-3-methylbut-2-enyl diphosphate + oxidized [flavodoxin] + H2O + 2 H(+) = 2-C-methyl-D-erythritol 2,4-cyclic diphosphate + reduced [flavodoxin] [RHEA:43604]
